Aromatic amino acid biosynthesis in Wigglesworthia glossinidia endosymbiont of Glossina morsitans

Genome GCF_000247565.1 (Gammaproteobacteria); 9 of 23 orthologous groups present.

- AroG1, 3-deoxy-D-arabino-heptulosonate 7-phosphate (DAHP) synthase (COG0722; EC 2.5.1.54): WIGMOR_RS02745 (WP_014354303.1, 349 aa)
- AroB, 3-dehydroquinate synthetase (COG0337; EC 4.2.3.4): WIGMOR_RS00845 (WP_014353956.1, 365 aa)
- AroQ, 3-dehydroquinate dehydratase (COG0757; EC 4.2.1.10): WIGMOR_RS00700 (WP_041944099.1, 149 aa)
- AroE, Shikimate 5-dehydrogenase (COG0169; EC 1.1.1.25): WIGMOR_RS01305 (WP_041944109.1, 278 aa)
- AroK, Shikimate kinase (COG0703; EC 2.7.1.71): WIGMOR_RS00850 (WP_014353957.1, 173 aa)
- AroA, 5-enolpyruvylshikimate-3-phosphate synthase (COG0128; EC 2.5.1.19): WIGMOR_RS01365 (WP_014354051.1, 427 aa)
- AroC, Chorismate synthase (COG0082; EC 4.2.3.5): WIGMOR_RS01780 (WP_014354128.1, 351 aa)
- TrpE, Anthranilate/para-aminobenzoate synthases component I (COG0147): WIGMOR_RS00570 (WP_014353912.1, 459 aa)
- PabA, Anthranilate/para-aminobenzoate synthase component II (glutamine amidotransferase) (COG0512): WIGMOR_RS00150 (WP_014353829.1, 195 aa)
Not found in this genome: AroGA (COG2876), AroG2 (COG3200), AroD (COG0710), AroK2 (COG1685), PheA (COG1605), AroH (COG4401), PheA2 (COG0077), TyrA (COG0287), TrpD (COG0547), TrpF (COG0135), TrpC (COG0134), TrpA (COG0159), TrpB (COG0133), TrpB2 (COG1350)
